# Predicted complex ISOC2-VASH1
Organism: Homo sapiens
Complex Portal accession: CPX-17977

Components:
1. VASH1 (Tubulinyl-Tyr carboxypeptidase 1, UniProt Q7L8A9)
2. ISOC2 (Isochorismatase domain-containing protein 2, UniProt Q96AB3)

hu.MAP: huMAP3_04661.1
Evidence: machine learning method evidence used in automatic assertion (ECO:0008004)